Thiamine diphosphate biosynthesis in Alkaliphilus serpentinus

Class: Cofactor biosynthesis. Proteins placed by automatic annotation (unreviewed entries).

Sub-pathway: 4-methyl-5-(2-phosphoethyl)-thiazole from 5-(2-hydroxyethyl)-4-methylthiazole
Step 1 of 1: hydroxyethylthiazole kinase (EC 2.7.1.50). Genes: thiM (F8153_04965, A0A833HQ68)
  5-(2-hydroxyethyl)-4-methylthiazole + ATP = 4-methyl-5-(2-phosphooxyethyl)-thiazole + ADP + H(+) [RHEA:24212]

Sub-pathway: thiamine phosphate from 4-amino-2-methyl-5-diphosphomethylpyrimidine and 4-methyl-5-(2-phosphoethyl)-thiazole
Step 1 of 1: thiamine phosphate synthase (EC 2.5.1.3). Genes: thiE (F8153_04960, A0A833HQ65)
  2-(2-carboxy-4-methylthiazol-5-yl)ethyl phosphate + 4-amino-2-methyl-5-(diphosphooxymethyl)pyrimidine + 2 H(+) = thiamine phosphate + CO2 + diphosphate [RHEA:47848]
  4-methyl-5-(2-phosphooxyethyl)-thiazole + 4-amino-2-methyl-5-(diphosphooxymethyl)pyrimidine + H(+) = thiamine phosphate + diphosphate [RHEA:22328]
  2-[(2R,5Z)-2-carboxy-4-methylthiazol-5(2H)-ylidene]ethyl phosphate + 4-amino-2-methyl-5-(diphosphooxymethyl)pyrimidine + 2 H(+) = thiamine phosphate + CO2 + diphosphate [RHEA:47844]

Not placed at a step:
Member: tRNA uracil 4-sulfurtransferase (EC 2.8.1.4). Genes: thiI (F8153_10555, A0A833HN19)
  [ThiI sulfur-carrier protein]-S-sulfanyl-L-cysteine + a uridine in tRNA + 2 reduced [2Fe-2S]-[ferredoxin] + ATP + H(+) = [ThiI sulfur-carrier protein]-L-cysteine + a 4-thiouridine in tRNA + 2 oxidized [2Fe-2S]-[ferredoxin] + AMP + diphosphate [RHEA:24176]
  [ThiS sulfur-carrier protein]-C-terminal Gly-Gly-AMP + S-sulfanyl-L-cysteinyl-[cysteine desulfurase] + AH2 = [ThiS sulfur-carrier protein]-C-terminal-Gly-aminoethanethioate + L-cysteinyl-[cysteine desulfurase] + A + AMP + 2 H(+) [RHEA:43340]
